Organism: Acinetobacter halotolerans. Proteins placed by automatic annotation (unreviewed entries).

Member: pyrroloquinoline-quinone synthase (EC 1.3.3.11). Genes: pqqC (EXE30_07870, A0A4Q6XJV8)
  6-(2-amino-2-carboxyethyl)-7,8-dioxo-1,2,3,4,7,8-hexahydroquinoline-2,4-dicarboxylate + 3 O2 = pyrroloquinoline quinone + 2 H2O2 + 2 H2O + H(+) [RHEA:10692]
Member: PqqA peptide cyclase (EC 1.21.98.4). Genes: pqqE (EXE30_07880, A0A4V2DAZ9)
  [PQQ precursor protein] + S-adenosyl-L-methionine = E-Y cross-linked-[PQQ precursor protein] + 5'-deoxyadenosine + L-methionine + H(+) [RHEA:56836]
Other members. Genes: pqqB (EXE30_07865, A0A4Q6XBU6), pqqA (EXE30_07860, A0A4Q6XHA8), pqqD (EXE30_07875, A0A4Q6XII6)

Pathway: pyrroloquinoline quinone biosynthesis (cofactor biosynthesis) in Acinetobacter halotolerans.
